RNA biosynthesis > transcriptional regulation > transcriptional repression > transcriptional repressor (TIE/SPL)
Sequoiadendron giganteum, MapMan bin assignment (PLAZA 5.0)

Identifier: 15.5.51.4
Parent bin: RNA biosynthesis > transcriptional regulation > transcriptional repression

Genes assigned to this bin (3):
- SEGI_16969
- SEGI_20550
- SEGI_31349
